Organism: Bacteroides sp. 1_1_14
Category: Metabolite Pathway / Metabolic
Propagated by homology from SMP0290488

## Summary
The benzoate catabolism pathway is a key metabolic pathway that allows bacteria to utilize benzoate as a carbon source and involves the conversion of benzoate into intermediates that can enter the citric acid cycle. The benABCD operon responsible contains 4 genes benA, benB, benC, benD. The operon is activated by the benM gene which encodes for a transcriptional regulator and is outside of this operon. This operon is activated in the presence of benzoate, which binds to the transcriptional regulator, enhancing its ability to bind the promoter and facilitate RNA polymerase recruitment, thus initiating transcription. benA encodes benzoate 1,2-dioxygenase alpha subunit, which is part of the enzyme complex that catalyzes the initial dioxygenation of benzoate to form catechol which enters the catechil ortho-cleavage pathway and eventually feeds the TCA cycle. benB encodes benzoate 1,2-dioxygenase beta subunit, which works in conjunction with BenA to catalyze the same reaction. benC encodes a reductase that reduces NAD to NADH which is required in the BenAB complex for the dioxygenation reaction to form dihydrodiol. benD encodes cis-1,2-dihydroxycyclohexa-3,5-diene-1-carboxylate dehydrogenase, which converts the intermediate product (dihydrodiol) into catechol. Additionally, the operon is influenced by benK and benP which are also outside of the operon and encode for membrane transporters involved in the uptake of benzoate into the cell.

## Proteins
DNA-directed RNA polymerase subunit alpha; Aminopeptidase; Histidine kinase; Transporter; Membrane protein; Reductase; 7-alpha-hydroxysteroid dehydrogenase; RpoA

## Genes in the diagram
rpoA, HMPREF9007_04492, HMPREF9007_01074, HMPREF9007_02792, HMPREF9007_01045, HMPREF9007_00646, HMPREF9007_04239, HMPREF9007_04800, nqrF, HMPREF9007_01839, HMPREF9007_04914

## Compounds and other labels in the diagram
Benzoic acid; Carbon dioxide; Carboxylate; Catechol; cis,cis-Muconic acid; Hydrogen Ion; NAD; NADH; Oxidized ferredoxin; Oxygen; Promoter; Protein; Reduced ferredoxin

Pathway: Benzoate Catabolism Pathway (benABCD Operon Activation) (SMP0646694)